Organism: Megasphaera vaginalis (ex Srinivasan et al. 2021). Proteins placed by automatic annotation (unreviewed entries).

Sub-pathway: UMP from uracil
Step 1 of 1: uracil phosphoribosyltransferase (EC 2.4.2.9). Genes: upp (HMPREF1250_0771, U7UMG2)
  UMP + diphosphate = 5-phospho-alpha-D-ribose 1-diphosphate + uracil [RHEA:13017]

Pathway: UMP biosynthesis via salvage pathway (pyrimidine metabolism) in Megasphaera vaginalis (ex Srinivasan et al. 2021).
